L-valine degradation in Rhizobium subbaraonis

Class: Amino-acid degradation. Proteins placed by automatic annotation (unreviewed entries).

Member: 3-hydroxyisobutyrate dehydrogenase (EC 1.1.1.31). Genes: SAMN05892877_1016 (A0A285U2R4), SAMN05892877_104251 (A0A285U6W3)
  3-hydroxy-2-methylpropanoate + NAD(+) = 2-methyl-3-oxopropanoate + NADH + H(+) [RHEA:17681]
